Cell wall organisation > cutin and suberin > cuticular lipid formation
Manihot esculenta, MapMan bin assignment (MapMan store resource 540)

Identifier: 21.9.1
Parent bin: Cell wall organisation > cutin and suberin
Child terms with annotated genes: Cell wall organisation > cutin and suberin > cuticular lipid formation > fatty acyl omega-hydroxylase (CYP86A) (4); Cell wall organisation > cutin and suberin > cuticular lipid formation > fatty acyl in-chain hydroxylase (CYP77A) (1); Cell wall organisation > cutin and suberin > cuticular lipid formation > very-long-chain fatty acyl omega-hydroxylase (CYP86B) (1); Cell wall organisation > cutin and suberin > cuticular lipid formation > omega-hydroxy fatty acyl dehydrogenase (HOTHEAD) (2); Cell wall organisation > cutin and suberin > cuticular lipid formation > monoacylglyceryl ester monomer biosynthesis (4); Cell wall organisation > cutin and suberin > cuticular lipid formation > acyl-reduction pathway (9); Cell wall organisation > cutin and suberin > cuticular lipid formation > alkane-forming pathway (18); Cell wall organisation > cutin and suberin > cuticular lipid formation > epoxidation (10)

Cell wall organisation > cutin and suberin > cuticular lipid formation > fatty acyl omega-hydroxylase (CYP86A) (4):
- LOC110603116 (cytochrome P450 86A1)
- LOC110614753 (cytochrome P450 86A8)
- LOC110616942 (cytochrome P450 86A22)
- LOC110616950 (cytochrome P450 86A1)

Cell wall organisation > cutin and suberin > cuticular lipid formation > fatty acyl in-chain hydroxylase (CYP77A) (1):
LOC110618615

Cell wall organisation > cutin and suberin > cuticular lipid formation > very-long-chain fatty acyl omega-hydroxylase (CYP86B) (1):
- LOC110626229 (cytochrome P450 86B1)

Cell wall organisation > cutin and suberin > cuticular lipid formation > omega-hydroxy fatty acyl dehydrogenase (HOTHEAD) (2):
LOC110613152, LOC110625545

Cell wall organisation > cutin and suberin > cuticular lipid formation > monoacylglyceryl ester monomer biosynthesis (4):
- LOC110615375 (probable glycerol-3-phosphate acyltransferase 8)
- LOC110619174 (glycerol-3-phosphate acyltransferase 5)
- LOC110621398 (glycerol-3-phosphate 2-O-acyltransferase 6)
- LOC110622097 (glycerol-3-phosphate 2-O-acyltransferase 6)

Cell wall organisation > cutin and suberin > cuticular lipid formation > acyl-reduction pathway (9):
LOC110606371, LOC110606467, LOC110613265, LOC110615154, LOC110626187, LOC110627018, LOC122722470, manes.04g019200, manes.s071200

Cell wall organisation > cutin and suberin > cuticular lipid formation > alkane-forming pathway (18):
LOC110602690, LOC110625673, LOC110620603, LOC110614939, LOC110620709, LOC110623529, manes.14g159000, LOC110616986, LOC110614983, LOC110611781, LOC110614572, LOC110616718, manes.18g044000, LOC110614353, LOC110613868, LOC110627502, LOC110629021, LOC110615004

Cell wall organisation > cutin and suberin > cuticular lipid formation > epoxidation (10):
- LOC110604184 (epoxide hydrolase A)
- LOC110604197 (cytochrome P450 77A3)
- LOC110604442 (epoxide hydrolase A)
- LOC110604544 (cytochrome P450 77A2)
- LOC110621704 (epoxide hydrolase A)
- manes.09g171700
- LOC110612761 (epoxide hydrolase A)
- LOC110609598 (epoxide hydrolase A)
- LOC110602583 (epoxide hydrolase A)
- LOC110622359 (epoxide hydrolase A)
